A KEGG organism pathway
Organism: Cannabis sativa (hemp) (Eukaryotes > Plants > Eudicots > Hemp family)
Derived from the reference map by orthology, which does not show that the pathway is active here.

[Genes]
* 115707281: chlorophyll a-b binding protein 6, chloroplastic [K08907]
* 115707657: photosystem I chlorophyll a/b-binding protein 6, chloroplastic isoform X2 [K08908]
* 115712845: chlorophyll a-b binding protein 7, chloroplastic isoform X2 [K08908]
* 115720381: chlorophyll a-b binding protein 8, chloroplastic [K08909]
* 115709361: chlorophyll a-b binding protein P4, chloroplastic [K08910]
* 115696956: photosystem I chlorophyll a/b-binding protein 5, chloroplastic [K08911]
* 115696924: chlorophyll a-b binding protein of LHCII type 1 [K08912]
* 115696993: chlorophyll a-b binding protein of LHCII type 1 [K08912]
* 115699200: chlorophyll a-b binding protein of LHCII type 1 [K08912]
* 115712676: chlorophyll a-b binding protein 151, chloroplastic [K08913]
* 115725330: chlorophyll a-b binding protein 3, chloroplastic [K08914]
* 115697299: chlorophyll a-b binding protein CP29.2, chloroplastic [K08915]
* 115706424: chlorophyll a-b binding protein CP29.3, chloroplastic [K08915]
* 115706508: chlorophyll a-b binding protein CP26, chloroplastic [K08916]
* 115725295: chlorophyll a-b binding protein CP24 10A, chloroplastic [K08917]
* 133037869: chlorophyll a-b binding protein CP24 10A, chloroplastic-like [K08917]
* 115711609: chlorophyll a-b binding protein 7, chloroplastic [K14172]

The pathway described above: Photosynthesis - antenna proteins - Cannabis sativa (hemp)
KEGG pathway csav00196
Class: Metabolism > Energy metabolism
